superpathway of branched chain amino acid biosynthesis

Organism: Oryza meridionalis
Source: OmeridionalisCyc enzyme list, placed on PMN pathways by enzyme name (computationally predicted pathway/genome database)

Identifier: BRANCHED-CHAIN-AA-SYN-PWY
Synonyms: superpathway of L-leucine, L-valine, and L-isoleucine biosynthesis
Pathway class: Proteinogenic Amino Acid Biosynthesis
Sub-pathways: L-valine biosynthesis; L-isoleucine biosynthesis I (from threonine); L-leucine biosynthesis
Linked pathways: L-threonine -> L-threonine biosynthesis
Evidence in the reference record: computational

Reaction steps:
[L-valine biosynthesis]
1. H+ + 2 pyruvate => (S)-2-acetolactate + CO2 (EC 2.2.1.6; ACETOLACTSYN-RXN)
   enzyme: acetolactate synthase, encoded by OMERI12G05740, OMERI12G09080, OMERI02G17830, OMERI02G23080, OMERI11G07590
2. (S)-2-acetolactate + NADPH + H+ => (2R)-2,3-dihydroxy-3-methylbutanoate + NADP+ (EC 1.1.1.86; ACETOLACTREDUCTOISOM-RXN)
   enzyme: (2R)-2,3-dihydroxy-3-methylbutanoate:NADP+ oxidoreductase (isomerizing), encoded by OMERI01G22640, OMERI02G04860
3. (2R)-2,3-dihydroxy-3-methylbutanoate => 3-methyl-2-oxobutanoate + H2O (EC 4.2.1.9; DIHYDROXYISOVALDEHYDRAT-RXN)
   no enzyme is linked to this step in the database
4. L-glutamate + 3-methyl-2-oxobutanoate <=> L-valine + 2-oxoglutarate (EC 2.6.1.42; BRANCHED-CHAINAMINOTRANSFERVAL-RXN)
   no enzyme is linked to this step in the database
[L-leucine biosynthesis]
5. acetyl-CoA + 3-methyl-2-oxobutanoate + H2O => (2S)-2-isopropylmalate + coenzyme A + H+ (EC 2.3.3.13; 2-ISOPROPYLMALATESYN-RXN)
   enzyme: 2-isopropylmalate synthase, encoded by OMERI12G00620, OMERI12G01270
6. (2S)-2-isopropylmalate <=> 2-isopropylmaleate + H2O (EC 4.2.1.33; 3-ISOPROPYLMALISOM-RXN)
   enzyme: (2S)-2-isopropylmalate hydro-lyase (2-isopropylmaleate-forming), encoded by OMERI02G25790, OMERI02G02630
7. 2-isopropylmaleate + H2O <=> (2R,3S)-3-isopropylmalate (EC 4.2.1.33; RXN-8991)
   enzyme: 3-isopropylmalate dehydratase, encoded by OMERI02G25790, OMERI02G02630
8. (2R,3S)-3-isopropylmalate + NAD+ => (2S)-2-isopropyl-3-oxosuccinate + NADH + H+ (EC 1.1.1.85; 3-ISOPROPYLMALDEHYDROG-RXN)
   enzyme: 3-isopropylmalate dehydrogenase, encoded by OMERI03G24710
9. H+ + (2S)-2-isopropyl-3-oxosuccinate => 4-methyl-2-oxopentanoate + CO2 (RXN-7800; spontaneous)
10. L-glutamate + 4-methyl-2-oxopentanoate <=> L-leucine + 2-oxoglutarate (EC 2.6.1.6, 2.6.1.42; BRANCHED-CHAINAMINOTRANSFERLEU-RXN)
   enzyme: leucine transaminase, encoded by OMERI06G07010, OMERI03G08790, OMERI03G16220, OMERI04G17910, OMERI10G14280, OMERI03G00150
[L-isoleucine biosynthesis I (from threonine)]
11. L-threonine => (Z)-2-aminobutenoate + H2O (RXN-15122)
   enzyme: threonine deaminase, encoded by OMERI03G28410
12. (Z)-2-aminobutenoate => 2-iminobutanoate (RXN-15121; spontaneous)
13. 2-iminobutanoate + H2O => 2-oxobutanoate + ammonium (EC 3.5.99.10; RXN-15123; spontaneous)
   follows step 11
14. H+ + pyruvate + 2-oxobutanoate => (S)-2-aceto-2-hydroxybutanoate + CO2 (EC 2.2.1.6; ACETOOHBUTSYN-RXN)
   no enzyme is linked to this step in the database
   follows step 11
15. H+ + (S)-2-aceto-2-hydroxybutanoate + NADPH => (R)-2,3-dihydroxy-3-methylpentanoate + NADP+ (EC 1.1.1.86; ACETOOHBUTREDUCTOISOM-RXN)
   no enzyme is linked to this step in the database
16. (R)-2,3-dihydroxy-3-methylpentanoate => (3S)-3-methyl-2-oxopentanoate + H2O (EC 4.2.1.9; DIHYDROXYMETVALDEHYDRAT-RXN)
   no enzyme is linked to this step in the database
17. L-glutamate + (3S)-3-methyl-2-oxopentanoate => L-isoleucine + 2-oxoglutarate (EC 2.6.1.42; BRANCHED-CHAINAMINOTRANSFERILEU-RXN)
   no enzyme is linked to this step in the database

Genes (19): OMERI12G05740, OMERI12G09080, OMERI02G17830, OMERI02G23080, OMERI11G07590, OMERI01G22640, OMERI02G04860, OMERI12G00620, OMERI12G01270, OMERI02G25790, OMERI02G02630, OMERI03G24710, OMERI06G07010, OMERI03G08790, OMERI03G16220, OMERI04G17910, OMERI10G14280, OMERI03G00150, OMERI03G28410
